Organism: Colletotrichum spinosum. Proteins placed by automatic annotation (unreviewed entries).

Other members. Genes: Rbx1 (C8035_v004827, A0A4R8PPR6), ufd2 (C8035_v008588, A0A4R8PQ93), rkr1 (C8035_v007460, A0A4R8PRW4), BRE1 (C8035_v011315, A0A4R8PUE3), ubr1 (C8035_v009862, A0A4R8PV77), C8035_v012389 (A0A4R8PZ25), apc5 (C8035_v001609, A0A4R8PZQ4), UBA1 (C8035_v000940, A0A4R8Q409), C8035_v011338 (A0A4R8Q6K9), HRD1 (C8035_v005328, A0A4R8Q6Y2), C8035_v011090 (A0A4R8QAE9), rad18 (C8035_v008444, A0A4R8QAS0), prp19 (C8035_v007959, A0A4R8QKM9), scon-3 (C8035_v008929, A0A4R8QLB1), C8035_v003569 (A0A4R8QM84), SOF1 (C8035_v001209, A0A4R8QN88), RSP5 (C8035_v002213, A0A4R8QUD6)

Pathway: protein ubiquitination (protein modification) in Colletotrichum spinosum.
